A KEGG organism pathway
Organism: Pseudoalteromonas rubra (Prokaryotes > Bacteria > other Gammaproteobacteria > Pseudoalteromonas)
Derived from the reference map by orthology, which does not show that the pathway is active here.

Reaction sequence 1
1. Phosphatidate => CDP-diacylglycerol. CTP + Phosphatidate <=> Diphosphate + CDP-diacylglycerol (R01799, EC 2.7.7.41). Catalysed by phosphatidate cytidylyltransferase: AT705_19075.
2. CDP-diacylglycerol => Phosphatidylserine. CDP-diacylglycerol + L-Serine <=> CMP + Phosphatidylserine (R01800, EC 2.7.8.8). Catalysed by CDP-diacylglycerol---serine O-phosphatidyltransferase: pssA (AT705_01355).
3. Phosphatidylserine => Phosphatidylethanolamine. Phosphatidylserine <=> Phosphatidylethanolamine + CO2 (R02055, EC 4.1.1.65). Catalysed by phosphatidylserine decarboxylase: AT705_13245.

Further reactions
- Phosphatidylcholine => 1-Acyl-sn-glycero-3-phosphocholine. Phosphatidylcholine + H2O <=> 1-Acyl-sn-glycero-3-phosphocholine + Fatty acid (R01315, EC 3.1.1.4). Catalysed by phospholipase A1/A2: AT705_10615.
- Phosphatidylcholine => 2-Acyl-sn-glycero-3-phosphocholine. Phosphatidylcholine + H2O <=> 2-Acyl-sn-glycero-3-phosphocholine + Fatty acid (R01316, EC 3.1.1.32). Catalysed by phospholipase A1/A2: AT705_10615.
- sn-Glycero-3-phosphocholine => sn-Glycerol 3-phosphate + Choline. sn-Glycero-3-phosphocholine + H2O <=> Choline + sn-Glycerol 3-phosphate (R01030, EC 3.1.4.46). Catalysed by glycerophosphoryl diester phosphodiesterase: AT705_05215, AT705_10305.
- sn-Glycerol 3-phosphate <=> Glycerone phosphate. sn-Glycerol 3-phosphate + NAD+ <=> Glycerone phosphate + NADH + H+ (R00842, EC 1.1.1.94). Catalysed by glycerol-3-phosphate dehydrogenase (NAD(P)+): AT705_09290.
- 1-Acyl-sn-glycerol 3-phosphate => Phosphatidate. Phosphatidate + CoA <=> 1-Acyl-sn-glycerol 3-phosphate + Acyl-CoA (R02241, EC 2.3.1.51). Catalysed by 1-acyl-sn-glycerol-3-phosphate acyltransferase: AT705_14915.
- sn-Glycerol 3-phosphate <=> Glycerone phosphate. sn-Glycerol 3-phosphate + NADP+ <=> Glycerone phosphate + NADPH + H+ (R00844, EC 1.1.1.94). Catalysed by glycerol-3-phosphate dehydrogenase (NAD(P)+): AT705_09290.
- sn-Glycerol 3-phosphate => 1-Acyl-sn-glycerol 3-phosphate. sn-Glycerol 3-phosphate + Acyl-CoA <=> 1-Acyl-sn-glycerol 3-phosphate + CoA (R00851, EC 2.3.1.15). Catalysed by glycerol-3-phosphate O-acyltransferase: AT705_12865.
- sn-Glycerol 3-phosphate => 1-Acyl-sn-glycerol 3-phosphate. Acyl phosphate + sn-Glycerol 3-phosphate <=> 1-Acyl-sn-glycerol 3-phosphate + Orthophosphate (R12241, EC 2.3.1.275). Catalysed by acyl phosphate:glycerol-3-phosphate acyltransferase: AT705_15745.
- Phosphatidylserine => 2-Acyl-sn-glycero-3-phosphoserine. Phosphatidylserine + H2O <=> 2-Acyl-sn-glycero-3-phosphoserine + Fatty acid (R04034, EC 3.1.1.32). Catalysed by phospholipase A1/A2: AT705_10615.
- Phosphatidylethanolamine => 1-Acyl-sn-glycero-3-phosphoethanolamine. Phosphatidylethanolamine + H2O <=> 1-Acyl-sn-glycero-3-phosphoethanolamine + Fatty acid (R02053, EC 3.1.1.4). Catalysed by phospholipase A1/A2: AT705_10615.
- sn-Glycero-3-phosphoethanolamine => Ethanolamine + sn-Glycerol 3-phosphate. sn-Glycero-3-phosphoethanolamine + H2O <=> Ethanolamine + sn-Glycerol 3-phosphate (R01470, EC 3.1.4.46). Catalysed by glycerophosphoryl diester phosphodiesterase: AT705_05215, AT705_10305.
- Phosphatidylethanolamine => 2-Acyl-sn-glycero-3-phosphoethanolamine. Phosphatidylethanolamine + H2O <=> 2-Acyl-sn-glycero-3-phosphoethanolamine + Fatty acid (R02054, EC 3.1.1.32). Catalysed by phospholipase A1/A2: AT705_10615.
- CDP-diacylglycerol => Phosphatidylglycerophosphate. CDP-diacylglycerol + sn-Glycerol 3-phosphate <=> CMP + Phosphatidylglycerophosphate (R01801, EC 2.7.8.5). Catalysed by CDP-diacylglycerol---glycerol-3-phosphate 3-phosphatidyltransferase: AT705_00465.
- Phosphatidylglycerophosphate => Phosphatidylglycerol. Phosphatidylglycerophosphate + H2O <=> Phosphatidylglycerol + Orthophosphate (R02029, EC 3.1.3.27). Catalysed by phosphatidylglycerophosphatase A: AT705_07365.

Other genes on the map
- AT705_09755: lysophospholipase [K01048; EC 3.1.1.5]

This pathway is Glycerophospholipid metabolism - Pseudoalteromonas rubra.
KEGG pathway prr00564
Class: Metabolism > Lipid metabolism

Modules complete in this genome
- Phosphatidylethanolamine (PE) biosynthesis, PA => PS => PE (M00093)
